MapMan bin: Lipid metabolism > glycerolipid biosynthesis > phosphatidate > plastidial phosphatidate biosynthesis > lysophosphatidate acyltransferase (ATS2)
Species: Oryza sativa ssp. indica
Database: MapMan bin assignment (PLAZA 5.0)
Identifier: 5.2.1.1.3
Parent bin: Lipid metabolism > glycerolipid biosynthesis > phosphatidate > plastidial phosphatidate biosynthesis

Genes assigned to this bin (1):
- OsR498G1018982900.01
